Organism: Chryseobacterium taichungense. Proteins placed by automatic annotation (unreviewed entries).

Sub-pathway: 2-amino-4-hydroxy-6-hydroxymethyl-7,8-dihydropteridine diphosphate from 7,8-dihydroneopterin triphosphate
Step 3 of 4: dihydroneopterin aldolase (EC 4.1.2.25). Genes: SAMN05421856_101423 (A0A1H7W2I6)
  7,8-dihydroneopterin = 6-hydroxymethyl-7,8-dihydropterin + glycolaldehyde [RHEA:10540]

Sub-pathway: 7,8-dihydrofolate from 2-amino-4-hydroxy-6-hydroxymethyl-7,8-dihydropteridine diphosphate and 4-aminobenzoate
Step 1 of 2: dihydropteroate synthase (EC 2.5.1.15). Genes: SAMN05421856_10368 (A0A1H7Y7F5)
  (7,8-dihydropterin-6-yl)methyl diphosphate + 4-aminobenzoate = 7,8-dihydropteroate + diphosphate [RHEA:19949]

Sub-pathway: 5,6,7,8-tetrahydrofolate from 7,8-dihydrofolate
Step 1 of 1: dihydrofolate reductase (EC 1.5.1.3). Genes: SAMN05421856_1157 (A0A1H8DP25)
  (6S)-5,6,7,8-tetrahydrofolate + NADP(+) = 7,8-dihydrofolate + NADPH + H(+) [RHEA:15009]

Not placed at a step:
Other members. Genes: SAMN05421856_101367 (A0A1H7W047)

Pathway: tetrahydrofolate biosynthesis (cofactor biosynthesis) in Chryseobacterium taichungense.
